L-leucine biosynthesis in Fuscibacter oryzae

Class: Amino-acid biosynthesis. Proteins placed by automatic annotation (unreviewed entries).

Sub-pathway: L-leucine from 3-methyl-2-oxobutanoate
Step 1 of 4: 2-isopropylmalate synthase (EC 2.3.3.13). Genes: leuA (JI744_11440, A0A8J7MUK4)
  3-methyl-2-oxobutanoate + acetyl-CoA + H2O = (2S)-2-isopropylmalate + CoA + H(+) [RHEA:21524]
Step 2 of 4: 3-isopropylmalate dehydratase (EC 4.2.1.33). Genes: leuD (JI744_18645, A0A8J7MTK7), leuC (JI744_18635, A0A8J7SWW9)
  (2R,3S)-3-isopropylmalate = (2S)-2-isopropylmalate [RHEA:32287]
Step 3 of 4: 3-isopropylmalate dehydrogenase (EC 1.1.1.85). Genes: leuB (JI744_18665, A0A8J7MUW1)
  (2R,3S)-3-isopropylmalate + NAD(+) = 4-methyl-2-oxopentanoate + CO2 + NADH [RHEA:32271]
Step 4 of 4: branched-chain-amino-acid transaminase (EC 2.6.1.42). Genes: ilvE (JI744_08685, A0A8J7SS92)
  L-isoleucine + 2-oxoglutarate = (S)-3-methyl-2-oxopentanoate + L-glutamate [RHEA:24801]
  L-leucine + 2-oxoglutarate = 4-methyl-2-oxopentanoate + L-glutamate [RHEA:18321]
  L-valine + 2-oxoglutarate = 3-methyl-2-oxobutanoate + L-glutamate [RHEA:24813]
